UMP biosynthesis via salvage pathway in Shewanella amazonensis SB2B

Class: Pyrimidine metabolism. Proteins placed by automatic annotation (unreviewed entries).

Sub-pathway: uracil from uridine (phosphorylase route)
Step 1 of 1: uridine phosphorylase (EC 2.4.2.3); pyrimidine-nucleoside phosphorylase (EC 2.4.2.2). Genes: Sama_0412 (A1S2L6)
  uridine + phosphate = alpha-D-ribose 1-phosphate + uracil [RHEA:24388]
